A KEGG organism pathway
Organism: Cellulomonas gilvus (Prokaryotes > Bacteria > Actinomycetota > Cellulomonas)
The steps and any description are KEGG's general ones. This genome's genes are matched to them by orthology.
Only part of this genome's gene assignments is listed here.

Reaction sequence 1 (genes listed for only part of it):
Step 1: Tetrahydrofolate <=> 5,10-Methylenetetrahydrofolate. 5,10-Methylenetetrahydrofolate + Glycine + H2O <=> Tetrahydrofolate + L-Serine (R00945, EC 2.1.2.1). Catalysed by glycine hydroxymethyltransferase: Celgi_0949.
Step 2: 5,10-Methylenetetrahydrofolate <=> 5,10-Methenyltetrahydrofolate. 5,10-Methylenetetrahydrofolate + NADP+ <=> 5,10-Methenyltetrahydrofolate + NADPH (R01220, EC 1.5.1.5). Catalysed by methylenetetrahydrofolate dehydrogenase (NADP+) / methenyltetrahydrofolate cyclohydrolase: Celgi_0950.
Step 3: 5,10-Methenyltetrahydrofolate <=> 10-Formyltetrahydrofolate. 5,10-Methenyltetrahydrofolate + H2O <=> 10-Formyltetrahydrofolate + H+ (R01655, EC 3.5.4.9). Catalysed by methylenetetrahydrofolate dehydrogenase (NADP+) / methenyltetrahydrofolate cyclohydrolase: Celgi_0950.
Step 4: 10-Formyltetrahydrofolate <=> Tetrahydrofolate. Reaction R00943.

Reaction sequence 2 (genes listed for only part of it):
Step 1: L-Methionine => S-Adenosyl-L-methionine. Orthophosphate + Diphosphate + S-Adenosyl-L-methionine <=> ATP + L-Methionine + H2O (R00177, EC 2.5.1.6). Catalysed by S-adenosylmethionine synthetase: Celgi_1774.
Step 2: S-Adenosyl-L-methionine => S-Adenosyl-L-homocysteine. S-Adenosyl-L-methionine + DNA cytosine <=> S-Adenosyl-L-homocysteine + 5-Methylcytosine in DNA (R04858, EC 2.1.1.37). Catalysed by DNA (cytosine-5)-methyltransferase 1: Celgi_2868, Celgi_2942, Celgi_2948.
Step 3: S-Adenosyl-L-homocysteine => L-Homocysteine. Reaction R00192.
Step 4: L-Serine + L-Homocysteine => L-Cystathionine. L-Serine + L-Homocysteine <=> L-Cystathionine + H2O (R01290, EC 4.2.1.22). Catalysed by cystathionine beta-synthase: Celgi_1363.

Further reactions:
- Tetrahydrofolate <=> 5,10-Methylenetetrahydrofolate. [Protein]-S8-aminomethyldihydrolipoyllysine + Tetrahydrofolate <=> Dihydrolipoylprotein + 5,10-Methylenetetrahydrofolate + Ammonia (R04125, EC 2.1.2.10). Catalysed by glycine cleavage system T protein (aminomethyltransferase): Celgi_0089.
- 5,10-Methylenetetrahydrofolate <=> Dihydrofolate. dUMP + 5,10-Methylenetetrahydrofolate <=> Dihydrofolate + dTMP (R02101, EC 2.1.1.45). Catalysed by thymidylate synthase: Celgi_2061.
- Dihydrofolate <=> Tetrahydrofolate. Tetrahydrofolate + NAD+ <=> Dihydrofolate + NADH + H+ (R00936, EC 1.5.1.3). Catalysed by dihydrofolate reductase: Celgi_2060.
- Dihydrofolate <=> Tetrahydrofolate. Tetrahydrofolate + NADP+ <=> Dihydrofolate + NADPH + H+ (R00939, EC 1.5.1.3). Catalysed by dihydrofolate reductase: Celgi_2060.
- 5,10-Methylenetetrahydrofolate => 5-Methyltetrahydrofolate. 5-Methyltetrahydrofolate + NAD+ <=> 5,10-Methylenetetrahydrofolate + NADH + H+ (R07168, EC 1.5.1.54). Catalysed by methylenetetrahydrofolate reductase (NADH): Celgi_0095.
- 5,10-Methenyltetrahydrofolate => Folinic acid. Folinic acid <=> 5,10-Methenyltetrahydrofolate + H2O (R02300, EC 2.1.2.10). Catalysed by glycine cleavage system T protein (aminomethyltransferase): Celgi_0089.
- Folinic acid => 5,10-Methenyltetrahydrofolate. ATP + Folinic acid + H+ <=> ADP + Orthophosphate + 5,10-Methenyltetrahydrofolate (R02301, EC 6.3.3.2). Catalysed by 5-formyltetrahydrofolate cyclo-ligase: Celgi_0565.
- 5,10-Methenyltetrahydrofolate => Tetrahydrofolate. 5'-Phosphoribosylglycinamide + 5,10-Methenyltetrahydrofolate + H2O <=> 5'-Phosphoribosyl-N-formylglycinamide + Tetrahydrofolate (R04326, EC 2.1.2.2). Catalysed by phosphoribosylglycinamide formyltransferase 1: Celgi_0927.
- 10-Formyltetrahydrofolate => Tetrahydrofolate. 10-Formyltetrahydrofolate + H2O <=> Formate + Tetrahydrofolate (R00944, EC 3.5.1.10). Catalysed by formyltetrahydrofolate deformylase: Celgi_0941.
- 10-Formyltetrahydrofolate <=> Tetrahydrofolate. 10-Formyltetrahydrofolate + 5'-Phosphoribosylglycinamide <=> Tetrahydrofolate + 5'-Phosphoribosyl-N-formylglycinamide (R04325, EC 2.1.2.2). Catalysed by phosphoribosylglycinamide formyltransferase 1: Celgi_0927.
- 10-Formyltetrahydrofolate <=> Tetrahydrofolate. 10-Formyltetrahydrofolate + 1-(5'-Phosphoribosyl)-5-amino-4-imidazolecarboxamide <=> Tetrahydrofolate + 1-(5'-Phosphoribosyl)-5-formamido-4-imidazolecarboxamide (R04560, EC 2.1.2.3). Catalysed by phosphoribosylaminoimidazolecarboxamide formyltransferase / IMP cyclohydrolase: Celgi_0928.
- Folate => Tetrahydrofolate. Tetrahydrofolate + 2 NAD+ <=> Folate + 2 NADH + 2 H+ (R00937, EC 1.5.1.3). Catalysed by dihydrofolate reductase: Celgi_2060.
- Folate => Tetrahydrofolate. Tetrahydrofolate + 2 NADP+ <=> Folate + 2 NADPH + 2 H+ (R00940, EC 1.5.1.3). Catalysed by dihydrofolate reductase: Celgi_2060.
- Folate <=> Dihydrofolate. Dihydrofolate + NAD+ <=> Folate + NADH + H+ (R02235, EC 1.5.1.3). Catalysed by dihydrofolate reductase: Celgi_2060.
- Folate <=> Dihydrofolate. Dihydrofolate + NADP+ <=> Folate + NADPH + H+ (R02236, EC 1.5.1.3). Catalysed by dihydrofolate reductase: Celgi_2060.

Other genes on the map:
- Celgi_0088: glycine dehydrogenase [K00281; EC 1.4.4.2]
- Celgi_1398: dihydrolipoamide dehydrogenase [K00382; EC 1.8.1.4]
- Celgi_0090: glycine cleavage system H protein [K02437]

Compounds on the reference map, across all species:
Tetrahydrofolate; 5,10-Methylenetetrahydrofolate; 10-Formyltetrahydrofolate; Dihydrofolate; 5-Methyltetrahydrofolate; 5,10-Methenyltetrahydrofolate; Folate; 5-Formiminotetrahydrofolate; Folinic acid

This pathway is One carbon pool by folate - Cellulomonas gilvus.
KEGG pathway cga00670
Class: Metabolism > Metabolism of cofactors and vitamins

Modules complete in this genome:
- Glycine cleavage system (M00621)
